Pathway: Starch and sucrose metabolism - Bison bison bison (American bison)
KEGG pathway bbis00500
Organism: Bison bison bison (American bison) (Eukaryotes > Animals > Mammals > Artiodactyla)
Projected from a reference pathway through KEGG orthologs, so not all of it need apply to this organism.
Class: Metabolism > Carbohydrate metabolism

[Glycogen biosynthesis, glucose-1P => glycogen/starch (module M00854, complete in this genome)]
Step 1: D-Glucose 1-phosphate => UDP-glucose. UTP + D-Glucose 1-phosphate <=> Diphosphate + UDP-glucose (R00289, EC 2.7.7.9). Catalysed by UTP--glucose-1-phosphate uridylyltransferase: UGP2 (105005339).
Step 2: UDP-glucose => Amylose. UDP-glucose + Amylose <=> UDP + Amylose (R00292, EC 2.4.1.11). Catalysed by glycogen synthase: GYS1 (104995634), GYS2 (105000210); glycogenin: GYG2 (104984609), GYG1 (105001837).
Step 3: From the substrate of step 1: D-Glucose 1-phosphate => ADP-glucose. Reaction R00948. No gene is listed for this step.
Step 4: ADP-glucose => Amylose. Reaction R02421. No gene is listed for this step.
Step 5: Amylose <=> Starch (R02110, EC 2.4.1.18). Catalysed by 1,4-alpha-glucan branching enzyme: GBE1 (104991747).

[Glycogen degradation, glycogen => glucose-6P (module M00855, complete in this genome)]
Step 1: Starch => D-Glucose 1-phosphate. Starch + Orthophosphate <=> Amylose + D-Glucose 1-phosphate (R02111, EC 2.4.1.1). Catalysed by glycogen phosphorylase: PYGB (104986153), PYGM (104987196), PYGL (104990258); glycogen debranching enzyme: AGL (104981736).
Step 2: D-Glucose 1-phosphate <=> D-Glucose 6-phosphate (R08639, EC 5.4.2.2). Catalysed by phosphoglucomutase: PGM1 (104984235).

[Further reactions]
* D-Glucose => D-Glucose 6-phosphate. ATP + D-Glucose <=> ADP + D-Glucose 6-phosphate (R00299, EC 2.7.1.1, 2.7.1.2). Catalysed by hexokinase: HK2 (104980872), HK3 (104993352), HKDC1 (104997458), HK1 (104997459); glucokinase: GCK (104980380).
* D-Glucose 6-phosphate => D-Glucose. D-Glucose 6-phosphate + H2O <=> D-Glucose + Orthophosphate (R00303, EC 3.1.3.9). Catalysed by glucose-6-phosphatase: G6PC3 (104982995), G6PC1 (104990412), G6PC2 (105002357).
* alpha,alpha-Trehalose => D-Glucose. alpha,alpha-Trehalose + H2O <=> 2 D-Glucose (R00010, EC 3.2.1.28). Catalysed by alpha,alpha-trehalase: TREH (104981501).
* D-Glucose 6-phosphate <=> D-Fructose 6-phosphate (R00771, EC 5.3.1.9). Catalysed by glucose-6-phosphate isomerase: GPI (104995211).
* D-Glucose 1-phosphate => alpha-D-Glucose 1,6-bisphosphate. 3-Phospho-D-glyceroyl phosphate + D-Glucose 1-phosphate <=> 3-Phospho-D-glycerate + alpha-D-Glucose 1,6-bisphosphate (R01660, EC 2.7.1.106). Catalysed by glucose-1,6-bisphosphate synthase: PGM2L1 (104995118).
* Cellobiose => D-Glucose. Cellobiose + H2O <=> 2 D-Glucose (R00306, EC 3.2.1.21). Catalysed by beta-glucosidase: 104988554.
* Cellodextrin => Cellobiose + D-Glucose. Cellodextrin + (n-2) H2O <=> (n-2) D-Glucose + Cellobiose (R02887, EC 3.2.1.21). Catalysed by beta-glucosidase: 104988554.
* Starch => D-Glucose. Starch + H2O <=> D-Glucose + Starch (R01790, EC 3.2.1.3). Catalysed by maltase-glucoamylase: MGAM (104999396), 104999462.
* Starch <=> Dextrin + Maltose (R02112, EC 3.2.1.1). Catalysed by alpha-amylase: 104981710, 104981711.
* Maltose => D-Glucose. Maltose + H2O <=> 2 D-Glucose (R00028, EC 3.2.1.20). Catalysed by maltase-glucoamylase: MGAM, 104999462; lysosomal alpha-glucosidase: GAA (105000411); neutral alpha-glucosidase C: GANC (104994444).
* Dextrin => D-Glucose. Dextrin + H2O <=> D-Glucose + Dextrin (R01791, EC 3.2.1.10, 3.2.1.3). Catalysed by sucrase-isomaltase: SI (104989290); maltase-glucoamylase: MGAM, 104999462.
* Maltodextrin => Maltose. Maltodextrin + H2O <=> Maltose (R11262, EC 3.2.1.1). Catalysed by alpha-amylase: 104981710, 104981711.
* UDP-glucose => D-Glucose 1-phosphate. UDP-glucose + H2O <=> UMP + D-Glucose 1-phosphate (R00287, EC 3.6.1.9). Catalysed by ectonucleotide pyrophosphatase/phosphodiesterase family member 1/3: ENPP3 (104988381), ENPP1 (104988385).
* Sucrose => D-Glucose + D-Fructose. Sucrose + H2O <=> D-Fructose + D-Glucose (R00801, EC 3.2.1.10, 3.2.1.20, 3.2.1.48). Catalysed by sucrase-isomaltase: SI; maltase-glucoamylase: MGAM, 104999462; lysosomal alpha-glucosidase: GAA; neutral alpha-glucosidase C: GANC.
* D-Fructose => D-Fructose 6-phosphate. ATP + D-Fructose <=> ADP + D-Fructose 6-phosphate (R00760, EC 2.7.1.1). Catalysed by hexokinase: HK2, HK3, HKDC1, HK1.
* Isomaltose => D-Glucose. Isomaltose + H2O <=> alpha-D-Glucose + D-Glucose (R01718, EC 3.2.1.10). Catalysed by sucrase-isomaltase: SI.
* beta-D-Glucoside => D-Glucose. beta-D-Glucoside + H2O <=> D-Glucose + ROH (R03527, EC 3.2.1.21). Catalysed by beta-glucosidase: 104988554.

[Other genes on the map]
* PGM2 (104997582): phosphoglucomutase-2 [K15779; EC 5.4.2.2, 5.4.2.7]

[Modules complete in this genome]
* Glycogen degradation, glycogen => glucose-6P (M00855)
* Glycogen biosynthesis, glucose-1P => glycogen/starch (M00854)
